EMBL GEMs Thermoactinomyces daqus H 18: Arginine and proline metabolism
Organism: Thermoactinomyces daqus H 18
27 reactions and 29 genes.
The model file names no subsystems; reactions are grouped by the subsystem or pathway that their identifiers have in BiGG, VMH, KEGG or MetaCyc, so a group may be only a fragment of its pathway.

- N2-Acetyl-L-ornithine + 2-Oxoglutarate <=> N-Acetyl-L-glutamate 5-semialdehyde + L-Glutamate in the cytosol. Acetylornithine transaminase (EC 2.6.1.11), encoded by WP_033099548.1 or WP_033100343.1.
- N-Acetyl-L-glutamate 5-semialdehyde + NADP+ + Phosphate <=> N-Acetyl-L-glutamyl 5-phosphate + H+ + NADPH in the cytosol. N-acetyl-g-glutamyl-phosphate reductase (EC 1.2.1.38), encoded by WP_033100345.1.
- Acetyl-CoA + L-Glutamate => N-Acetyl-L-glutamate + CoA + H+ in the cytosol. N-acetylglutamate synthase (EC 2.3.1.1), encoded by WP_033100537.1.
- N-Acetyl-L-glutamate + ATP => N-Acetyl-L-glutamyl 5-phosphate + ADP in the cytosol. Acetylglutamate kinase (EC 2.7.2.8), encoded by WP_033100344.1.
- ATP + L-Glutamate => ADP + L-Glutamate 5-phosphate in the cytosol. Glutamate 5-kinase (EC 2.7.2.11), encoded by WP_033099372.1.
- L-Glutamate 5-phosphate + H+ + NADH => L-Glutamate 5-semialdehyde + NAD+ + Phosphate in the cytosol. Glutamate 5 semialdehyde dehydrogenase (EC 1.2.1.41), no gene assigned.
- L-Glutamate 5-semialdehyde => 1-Pyrroline-5-carboxylate + H+ + H2O in the cytosol. L-glutamate 5-semialdehyde dehydratase (spontaneous), spontaneous (no gene).
- 1-Pyrroline-5-carboxylate + 2 H2O + NAD+ => L-Glutamate + H+ + NADH in the cytosol. 1-pyrroline-5-carboxylate dehydrogenase (EC 1.5.1.12), encoded by WP_033100165.1.
- 1-Pyrroline-5-carboxylate + 2 H+ + NADPH => NADP+ + L-Proline in the cytosol. Pyrroline-5-carboxylate reductase (EC 1.5.1.2), encoded by WP_052154268.1.
- S-Adenosyl-L-methionine + H+ => S-Adenosylmethioninamine + CO2 in the cytosol. Adenosylmethionine decarboxylase (EC 4.1.1.50), encoded by WP_033100041.1.
- S-Adenosylmethioninamine + Putrescine => 5-Methylthioadenosine + H+ + Spermidine in the cytosol. Spermidine synthase (EC 2.5.1.16), encoded by WP_033099255.1 or WP_033100559.1.
- 5-Methylthioadenosine + H2O => 5-Methylthio-D-ribose + Adenine in the cytosol. Methylthioadenosine nucleosidase (EC 3.2.2.9), encoded by WP_033099084.1.
- 5-Methylthio-D-ribose + ATP => ADP + H+ + 5-Methylthio-5-deoxy-D-ribose 1-phosphate in the cytosol. 5-methylthioribose kinase (EC 2.7.1.100), encoded by WP_033101826.1.
- 5-Methylthio-5-deoxy-D-ribose 1-phosphate <=> 5-Methylthio-5-deoxy-D-ribulose 1-phosphate in the cytosol. 5-methylthioribose-1-phosphate isomerase (EC 5.3.1.23), encoded by WP_033101786.1.
- 5-Methylthio-5-deoxy-D-ribulose 1-phosphate => H2O + 2,3-diketo-5-methylthio-1-phosphopentane in the cytosol. 5-Methylthio-5-deoxy-D-ribulose 1-phosphate dehydratase (EC 4.2.1.109), encoded by WP_033101781.1.
- 2 ATP + L-Glutamine + H2O + Bicarbonate => 2 ADP + Carbamoyl phosphate + L-Glutamate + 2 H+ + Phosphate in the cytosol. Carbamoyl-phosphate synthase (glutamine-hydrolysing) (EC 6.3.5.5), encoded by WP_033100260.1 and WP_033100261.1.
- Carbamoyl phosphate + Ornithine <=> L-Citrulline + H+ + Phosphate in the cytosol. Ornithine carbamoyltransferase (EC 2.1.3.3), encoded by WP_033100342.1.
- L-Aspartate + ATP + L-Citrulline => AMP + N(omega)-(L-Arginino)succinate + H+ + Diphosphate in the cytosol. Argininosuccinate synthase (EC 6.3.4.5), encoded by WP_033099798.1.
- N(omega)-(L-Arginino)succinate <=> L-Arginine + Fumarate in the cytosol. Argininosuccinate lyase (EC 4.3.2.1), encoded by WP_033099267.1 or WP_033099799.1.
- L-Arginine + H+ => Agmatine + CO2 in the cytosol. Arginine decarboxylase (EC 4.1.1.19), encoded by WP_033100210.1 or WP_052154129.1.
- Agmatine + H2O => Putrescine + Urea in the cytosol. Agmatinase (EC 3.5.3.11), encoded by WP_033100450.1.
- 2-Oxoglutarate + Putrescine => 4-Aminobutanal + L-Glutamate in the cytosol. Putrescine Transaminase (EC 2.6.1.82), no gene assigned.
- 4-Aminobutanal + H2O + NAD+ => 4-Aminobutanoate + 2 H+ + NADH in the cytosol. Aminobutyraldehyde dehydrogenase (EC 1.2.1.3), encoded by WP_033100857.1 or WP_033102432.1.
- H+ + Ornithine => CO2 + Putrescine in the cytosol. Ornithine Decarboxylase (EC 4.1.1.17), encoded by WP_052154129.1.
- 2-Oxoglutarate + Ornithine => L-Glutamate + L-Glutamate 5-semialdehyde in the cytosol. Ornithine transaminase (EC 2.6.1.13), encoded by WP_033099548.1 or WP_033101768.1.
- H2O + NAD+ + Succinic semialdehyde => 2 H+ + NADH + Succinate in the cytosol. Succinate-semialdehyde dehydrogenase (NAD) (EC 1.2.1.24), encoded by WP_033099889.1 or WP_033100857.1 or WP_052154387.1.
- H2O + NADP+ + Succinic semialdehyde => 2 H+ + NADPH + Succinate in the cytosol. Succinate-semialdehyde dehydrogenase (NADP) (EC 1.2.1.79), encoded by WP_033099889.1 or WP_033100857.1.